A KEGG organism pathway
Organism: Seriola dumerili (greater amberjack) (Eukaryotes > Animals > Fishes > other Teleostei)
Genes are placed on KEGG's reference pathway by orthology. The organism may not use every step.

Interactions and regulation (reference wiring, genes placed by orthology)
cubn binds amn.
Cyanocobalamin/Methylcobalamin/Cobamide coenzyme binds cubn.
Cyanocobalamin/Methylcobalamin/Cobamide coenzyme binds mmachc.
tcn2 binds Cyanocobalamin/Methylcobalamin/Cobamide coenzyme.
Retinol binds rbp2.

Genes
lrata (111216694): lecithin retinol acyltransferase-like [K00678; EC 2.3.1.135]
si:dkey-30k22.5 (111216699): lecithin retinol acyltransferase-like [K00678; EC 2.3.1.135]
lratb.1 (111237528): lecithin retinol acyltransferase-like [K00678; EC 2.3.1.135]
lratb.2 (111237529): lecithin retinol acyltransferase-like [K00678; EC 2.3.1.135]
btd (111223068): biotinidase-like isoform X1 [K01435; EC 3.5.1.12]
abcc1 (111227973): multidrug resistance-associated protein 1-like [K05665; EC 7.6.2.3]
abcc6a (111229241): multidrug resistance-associated protein 1-like [K05665; EC 7.6.2.3]
111238747: multidrug resistance-associated protein 1-like [K05665; EC 7.6.2.3]
abcd4 (111239731): ATP-binding cassette sub-family D member 4 [K05678; EC 7.6.2.8]
apoa1b (111232800): apolipoprotein A-I [K08757]
scarb1 (111239661): scavenger receptor class B, member 1 [K13885]
slc5a6b (111225700): sodium-dependent multivitamin transporter-like [K14386]
slc5a6a (111238055): sodium-dependent multivitamin transporter-like [K14386]
apoba (111225270): apolipoprotein B [K14462]
slc19a1 (111236696): folate transporter 1 [K14609]
slc19a3b (111224041): thiamine transporter 2-like [K14610]
slc19a3a (111224100): thiamine transporter 1-like [K14610]
111227488: thiamine transporter 2-like [K14610]
slc19a2 (111232851): thiamine transporter 1 [K14610]
si:dkey-106n21.1 (111222479): solute carrier family 23 member 1-like [K14611]
slc23a4 (111225193): solute carrier family 23 member 1-like [K14611]
slc23a1 (111239496): solute carrier family 23 member 1 [K14611]
slc46a1 (111224067): proton-coupled folate transporter [K14613]
cubn (111236368): cubilin [K14616]
lmbrd1 (111235303): LMBR1 domain-containing protein 1 [K14617]
mmachc (111231994): methylmalonic aciduria and homocystinuria type C protein [K14618; EC 1.16.1.6, 2.5.1.151]
tcn2 (111231699): transcobalamin-2 [K14619]
slc52a3-2a (111220872): riboflavin transporter 2-like [K14620]
slc52a3-2b (111227886): riboflavin transporter 2-like isoform X1 [K14620]
slc52a3-1 (111235127): solute carrier family 52, riboflavin transporter, member 3 [K14620]
111216413: LOW QUALITY PROTEIN: phospholipase B1, membrane-associated-like [K14621; EC 3.1.1.4, 3.1.1.5]
plb1 (111225492): phospholipase B1, membrane-associated [K14621; EC 3.1.1.4, 3.1.1.5]
si:dkey-177p2.18 (111238803): phospholipase B1, membrane-associated-like [K14621; EC 3.1.1.4, 3.1.1.5]
rbp2 (111232795): retinol binding protein 2 [K14622]
amn (111227088): protein amnionless [K18259]

Name of this pathway: Vitamin digestion and absorption - Seriola dumerili (greater amberjack)
KEGG pathway sdu04977
Class: Organismal Systems > Digestive system

Vitamins are a diverse and chemically unrelated group of organic substances that share a common feature of being essential for normal health and well-being. They catalyze numerous biochemical reactions. Because humans and other mammals cannot synthesize these compounds (except for some synthesis of niacin), they must obtain them from exogenous sources via intestinal absorption. Vitamins are classified based on their solubility in water or fat. Most of the water-soluble vitamins are transported across the small intestinal membrane by carrier-mediated mechanisms, but vitamin B12, cobalamin, is transported by a receptor-mediated mechanism. Intestinal absorption of fat-soluble vitamins requires all of the processes needed for fat absorption. After digestion, these vitamins and the products of pancreatic hydrolysis of triglycerides (TG) are emulsified by bile salts to form mixed micelles which are taken up by intestinal enterocytes and incorporated into chylomicrons (CM). CM are then secreted into the lymphatic system, and finally moves into the plasma.
